One subsystem of Path2Models BMID000000141944, a genome-scale metabolic model of Magnaporthe oryzae (strain 70-15 / ATCC MYA-4617 / FGSC 8958): 1 reaction and 2 genes.
The model assigns no subsystems; reactions are grouped by the KEGG pathway of their KEGG reaction, so a group may be only a fragment of its pathway. Arrows are two-way because the pipeline did not curate directions.

- piceatannol <-> trans-resveratrol in the intracellular. R04257 (EC 1.14.-.-), encoded by MGG_03828 or MGG_12423.

Subsystem: Stilbenoid, diarylheptanoid and gingerol biosynthesis